MapMan bin: Multi-process regulation > Programmed Cell Death (PCD) system > vacuole-mediated cell death > cysteine proteinase (VPE)
Species: Zea mays
Database: MapMan bin assignment (PLAZA 5.0)
Identifier: 27.2.4.1
Parent bin: Multi-process regulation > Programmed Cell Death (PCD) system > vacuole-mediated cell death

Genes assigned to this bin (5):
LOC542077 LOC542001 LOC100286140 LOC542609 LOC100192667
